Pathway: Mannose type O-glycan biosynthesis - Geomonas oryzisoli
KEGG pathway ger00515
Organism: Geomonas oryzisoli (Prokaryotes > Bacteria > Thermodesulfobacteriota > Geomonas)
Genes are placed on KEGG's reference pathway by orthology. The organism may not use every step.
Only part of this genome's gene assignments is listed here.
Class: Metabolism > Glycan biosynthesis and metabolism

Reactions
  Dolichyl phosphate D-mannose + [Protein]-L-serine => (Man)1 (Ser/Thr)1. Dolichyl phosphate D-mannose + [Protein]-L-serine <=> Dolichyl phosphate + G13027 (R07620, EC 2.4.1.109). Catalysed by dolichyl-phosphate-mannose-protein mannosyltransferase: KP004_16685.
